Dimethylallyl diphosphate biosynthesis in Desulfobaculum xiamenense

Class: Isoprenoid biosynthesis. Proteins placed by automatic annotation (unreviewed entries).

Sub-pathway: dimethylallyl diphosphate from (2E)-4-hydroxy-3-methylbutenyl diphosphate
Step 1 of 1: 4-hydroxy-3-methylbut-2-enyl diphosphate reductase (EC 1.17.7.4). Genes: ispH (GGQ74_000697, A0A846QJ25)
  dimethylallyl diphosphate + 2 oxidized [2Fe-2S]-[ferredoxin] + H2O = (2E)-4-hydroxy-3-methylbut-2-enyl diphosphate + 2 reduced [2Fe-2S]-[ferredoxin] + 2 H(+) [RHEA:24825]
  isopentenyl diphosphate + 2 oxidized [2Fe-2S]-[ferredoxin] + H2O = (2E)-4-hydroxy-3-methylbut-2-enyl diphosphate + 2 reduced [2Fe-2S]-[ferredoxin] + 2 H(+) [RHEA:24488]
